Organism: Salix purpurea
Source: PlantRegMap
Method: promoter scan with the factor's binding motif, no further support

Genes with the motif in their promoter (336):
SapurV1A.0009s0810, SapurV1A.1638s0040, SapurV1A.0757s0130, SapurV1A.2665s0010, SapurV1A.1523s0050, SapurV1A.3466s0020, SapurV1A.0729s0220, SapurV1A.0007s0880, SapurV1A.5007s0010, SapurV1A.1244s0020, SapurV1A.0003s0690, SapurV1A.0196s0360, SapurV1A.1144s0030, SapurV1A.0061s0470, SapurV1A.0557s0310, SapurV1A.1450s0090, SapurV1A.0678s0070, SapurV1A.0420s0090, SapurV1A.0580s0220, SapurV1A.0037s0380, SapurV1A.0836s0130, SapurV1A.0024s0650, SapurV1A.1299s0020, SapurV1A.4081s0010, SapurV1A.0019s0390,
SapurV1A.0048s0260, SapurV1A.1087s0050, SapurV1A.0019s0720, SapurV1A.3870s0020, SapurV1A.0971s0010, SapurV1A.2935s0010, SapurV1A.0119s0290, SapurV1A.0295s0260, SapurV1A.0483s0130, SapurV1A.0436s0190, SapurV1A.0075s0190, SapurV1A.0415s0080, SapurV1A.0314s0090, SapurV1A.0106s0230, SapurV1A.1086s0100, SapurV1A.0400s0110, SapurV1A.0032s0640, SapurV1A.4611s0010, SapurV1A.0001s0560, SapurV1A.2654s0040, SapurV1A.0106s0250, SapurV1A.0207s0140, SapurV1A.1061s0020, SapurV1A.0209s0200, SapurV1A.0131s0020,
SapurV1A.0442s0110, SapurV1A.0466s0010, SapurV1A.0587s0190, SapurV1A.0390s0140, SapurV1A.0009s0250, SapurV1A.2080s0030, SapurV1A.0271s0130, SapurV1A.0078s0160, SapurV1A.0640s0170, SapurV1A.0993s0070, SapurV1A.0212s0070, SapurV1A.0036s0130, SapurV1A.0501s0140, SapurV1A.1551s0030, SapurV1A.2240s0010, SapurV1A.0956s0030, SapurV1A.0651s0020, SapurV1A.0898s0030, SapurV1A.0052s0790, SapurV1A.0484s0320, SapurV1A.0392s0010, SapurV1A.0070s0140, SapurV1A.0263s0330, SapurV1A.0010s1110, SapurV1A.1092s0140,
SapurV1A.0010s0270, SapurV1A.0244s0030, SapurV1A.0047s0430, SapurV1A.0659s0030, SapurV1A.0338s0150, SapurV1A.0186s0520, SapurV1A.2312s0030, SapurV1A.1328s0020, SapurV1A.0968s0030, SapurV1A.0782s0090, SapurV1A.0015s0290, SapurV1A.0919s0030, SapurV1A.0767s0130, SapurV1A.0613s0100, SapurV1A.0131s0390, SapurV1A.1640s0010, SapurV1A.6305s0010, SapurV1A.2098s0040, SapurV1A.0651s0040, SapurV1A.0006s0790, SapurV1A.0039s0110, SapurV1A.1137s0040, SapurV1A.2038s0020, SapurV1A.0025s0410, SapurV1A.0052s0400,
SapurV1A.1112s0050, SapurV1A.0199s0250, SapurV1A.0130s0420, SapurV1A.0167s0120, SapurV1A.0006s0040, SapurV1A.3188s0010, SapurV1A.2259s0010, SapurV1A.0707s0090, SapurV1A.3253s0010, SapurV1A.0016s0600, SapurV1A.4827s0010, SapurV1A.0547s0030, SapurV1A.0559s0320, SapurV1A.0051s0350, SapurV1A.0105s0380, SapurV1A.1968s0080, SapurV1A.0054s0020, SapurV1A.0457s0120, SapurV1A.0268s0170, SapurV1A.1691s0020, SapurV1A.0320s0040, SapurV1A.0099s0260, SapurV1A.0013s0010, SapurV1A.0442s0120, SapurV1A.1020s0020,
SapurV1A.0228s0300, SapurV1A.0042s0700, SapurV1A.0102s0140, SapurV1A.0842s0050, SapurV1A.0237s0130, SapurV1A.0510s0220, SapurV1A.0063s0450, SapurV1A.0411s0180, SapurV1A.1114s0040, SapurV1A.0305s0070, SapurV1A.0579s0130, SapurV1A.0088s0690, SapurV1A.0843s0170, SapurV1A.0708s0050, SapurV1A.0263s0280, SapurV1A.1150s0120, SapurV1A.4710s0020, SapurV1A.0209s0320, SapurV1A.0007s1070, SapurV1A.0046s0340, SapurV1A.0504s0080, SapurV1A.0481s0050, SapurV1A.0508s0190, SapurV1A.0486s0190, SapurV1A.2621s0010,
SapurV1A.0006s0030, SapurV1A.1683s0120, SapurV1A.0113s0140, SapurV1A.5364s0030, SapurV1A.0926s0040, SapurV1A.0258s0140, SapurV1A.1183s0070, SapurV1A.0902s0150, SapurV1A.0023s0610, SapurV1A.1113s0060, SapurV1A.1560s0040, SapurV1A.0646s0010, SapurV1A.0013s0020, SapurV1A.0443s0020, SapurV1A.0053s0660, SapurV1A.0956s0080, SapurV1A.0253s0380, SapurV1A.0074s0380, SapurV1A.0090s0760, SapurV1A.3357s0030, SapurV1A.1024s0060, SapurV1A.0063s0120, SapurV1A.1556s0030, SapurV1A.0118s0010, SapurV1A.0910s0180,
SapurV1A.1253s0020, SapurV1A.1034s0100, SapurV1A.0120s0130, SapurV1A.2704s0010, SapurV1A.0542s0150, SapurV1A.0457s0160, SapurV1A.0001s1350, SapurV1A.0882s0100, SapurV1A.0343s0030, SapurV1A.0028s0170, SapurV1A.1125s0030, SapurV1A.1579s0090, SapurV1A.0451s0260, SapurV1A.0115s0210, SapurV1A.0019s0210, SapurV1A.0646s0090, SapurV1A.0135s0460, SapurV1A.0380s0020, SapurV1A.0353s0190, SapurV1A.0296s0220, SapurV1A.1200s0100, SapurV1A.0001s0680, SapurV1A.0815s0020, SapurV1A.0626s0190, SapurV1A.0254s0050,
SapurV1A.0153s0270, SapurV1A.1185s0080, SapurV1A.0187s0360, SapurV1A.1015s0010, SapurV1A.0320s0140, SapurV1A.1575s0070, SapurV1A.0049s0330, SapurV1A.0155s0270, SapurV1A.0360s0200, SapurV1A.0071s0420, SapurV1A.0796s0110, SapurV1A.0164s0010, SapurV1A.1005s0070, SapurV1A.0052s0470, SapurV1A.1144s0020, SapurV1A.1005s0060, SapurV1A.2822s0010, SapurV1A.0237s0320, SapurV1A.1248s0060, SapurV1A.0379s0350, SapurV1A.0037s0220, SapurV1A.1617s0080, SapurV1A.0076s0510, SapurV1A.0062s0360, SapurV1A.0243s0390,
SapurV1A.1220s0100, SapurV1A.2941s0010, SapurV1A.0596s0190, SapurV1A.0845s0150, SapurV1A.0032s0440, SapurV1A.0758s0060, SapurV1A.0825s0070, SapurV1A.0085s0130, SapurV1A.0340s0200, SapurV1A.1301s0130, SapurV1A.0197s0330, SapurV1A.0025s0060, SapurV1A.0457s0050, SapurV1A.2108s0010, SapurV1A.3493s0010, SapurV1A.0149s0240, SapurV1A.0002s1070, SapurV1A.0468s0040, SapurV1A.0525s0090, SapurV1A.1143s0090, SapurV1A.0528s0040, SapurV1A.0150s0240, SapurV1A.0214s0150, SapurV1A.0660s0100, SapurV1A.2297s0030,
SapurV1A.0546s0010, SapurV1A.0158s0090, SapurV1A.0569s0060, SapurV1A.0011s0280, SapurV1A.0053s0650, SapurV1A.1614s0050, SapurV1A.0124s0300, SapurV1A.1591s0030, SapurV1A.0174s0300, SapurV1A.0570s0010, SapurV1A.1817s0050, SapurV1A.0001s2090, SapurV1A.0149s0380, SapurV1A.0663s0060, SapurV1A.0084s0460, SapurV1A.0442s0270, SapurV1A.0425s0260, SapurV1A.0739s0090, SapurV1A.0106s0480, SapurV1A.0265s0160, SapurV1A.0039s0120, SapurV1A.0855s0100, SapurV1A.1247s0020, SapurV1A.0036s0110, SapurV1A.0016s0140,
SapurV1A.0791s0020, SapurV1A.5896s0010, SapurV1A.0421s0120, SapurV1A.0920s0020, SapurV1A.0645s0050, SapurV1A.2240s0020, SapurV1A.0862s0130, SapurV1A.0454s0180, SapurV1A.3594s0010, SapurV1A.0107s0230, SapurV1A.0092s0520, SapurV1A.0158s0050, SapurV1A.1363s0030, SapurV1A.0646s0110, SapurV1A.1365s0080, SapurV1A.1625s0030, SapurV1A.0457s0010, SapurV1A.0154s0280, SapurV1A.0166s0400, SapurV1A.1244s0030, SapurV1A.0362s0400, SapurV1A.4703s0020, SapurV1A.0219s0060, SapurV1A.0474s0100, SapurV1A.0105s0130,
SapurV1A.0445s0150, SapurV1A.0306s0140, SapurV1A.0222s0420, SapurV1A.0952s0070, SapurV1A.1149s0100, SapurV1A.0218s0230, SapurV1A.1410s0010, SapurV1A.0465s0300, SapurV1A.0308s0220, SapurV1A.1615s0070, SapurV1A.0410s0210, SapurV1A.0660s0090, SapurV1A.1180s0020, SapurV1A.0502s0040, SapurV1A.0089s0210, SapurV1A.3272s0010, SapurV1A.0094s0070, SapurV1A.0801s0090, SapurV1A.0500s0080, SapurV1A.1804s0010, SapurV1A.0074s0310, SapurV1A.0766s0160, SapurV1A.0223s0250, SapurV1A.0012s0630, SapurV1A.0442s0040,
SapurV1A.1241s0110, SapurV1A.0529s0020, SapurV1A.1129s0060, SapurV1A.1175s0040, SapurV1A.0823s0100, SapurV1A.1739s0020, SapurV1A.0809s0070, SapurV1A.1179s0020, SapurV1A.1272s0030, SapurV1A.1568s0040, SapurV1A.1154s0030

Regulon: SapurV1A.0038s0220 targets
